Organism: Penicillium italicum. Proteins placed by automatic annotation (unreviewed entries).

Sub-pathway: (R)-pantoate from 3-methyl-2-oxobutanoate
Step 1 of 2: 3-methyl-2-oxobutanoate hydroxymethyltransferase (EC 2.1.2.11). Genes: PITC_076350 (A0A0A2KZU4), PITC_081050 (A0A0A2L605)
  (6R)-5,10-methylene-5,6,7,8-tetrahydrofolate + 3-methyl-2-oxobutanoate + H2O = 2-dehydropantoate + (6S)-5,6,7,8-tetrahydrofolate [RHEA:11824]

Sub-pathway: (R)-pantothenate from (R)-pantoate and beta-alanine
Step 1 of 1: pantoate--beta-alanine ligase (AMP-forming) (EC 6.3.2.1). Genes: PITC_054650 (A0A0A2K7N7)
  (R)-pantoate + beta-alanine + ATP = (R)-pantothenate + AMP + diphosphate + H(+) [RHEA:10912]

Pathway: (R)-pantothenate biosynthesis (cofactor biosynthesis) in Penicillium italicum.
